CTP biosynthesis via de novo pathway in Coriobacterium glomerans PW2

Class: Pyrimidine metabolism. Proteins placed by automatic annotation (unreviewed entries).

Sub-pathway: UDP from UMP (UMPK route)
Step 1 of 1: UMP kinase (EC 2.7.4.22). Genes: pyrH (Corgl_0886, F2N9H0)
  UMP + ATP = UDP + ADP [RHEA:24400]

Sub-pathway: CTP from UDP
Step 2 of 2: CTP synthase (glutamine hydrolyzing) (EC 6.3.4.2). Genes: pyrG (Corgl_0751, F2NBQ6)
  UTP + L-glutamine + ATP + H2O = CTP + L-glutamate + ADP + phosphate + 2 H(+) [RHEA:26426]
  UTP + NH4(+) + ATP = CTP + ADP + phosphate + 2 H(+) [RHEA:16597]
  L-glutamine + H2O = L-glutamate + NH4(+) [RHEA:15889]
